Glycine biosynthesis in Paenibacillus crassostreae

Class: Amino-acid biosynthesis. Proteins placed by automatic annotation (unreviewed entries).

Sub-pathway: glycine from L-serine
Step 1 of 1: glycine hydroxymethyltransferase (EC 2.1.2.1). Genes: glyA (PNBC_16975, A0A167B3N5)
  (6R)-5,10-methylene-5,6,7,8-tetrahydrofolate + glycine + H2O = (6S)-5,6,7,8-tetrahydrofolate + L-serine [RHEA:15481]
